A KEGG organism pathway
Organism: Clostridium diolis (Prokaryotes > Bacteria > Clostridia > Clostridium)
Derived from the reference map by orthology, which does not show that the pathway is active here.

Reactions
Chloroacetaldehyde => Chloroacetic acid. Chloroacetaldehyde + NAD+ + H2O <=> Chloroacetic acid + NADH + H+ (R05286, EC 1.2.1.3). Catalysed by aldehyde dehydrogenase (NAD+): F3K33_03985, F3K33_09710.
Chloroacetic acid => Glycolate. Chloroacetic acid + H2O <=> Glycolate + Hydrochloric acid (R05287, EC 3.8.1.2). Catalysed by 2-haloacid dehalogenase: F3K33_16610, F3K33_17070.
trans-3-Chloro-2-propene-1-ol => trans-3-Chloroallyl aldehyde. trans-3-Chloro-2-propene-1-ol + NAD+ <=> trans-3-Chloroallyl aldehyde + NADH + H+ (R05233, EC 1.1.1.1). Catalysed by S-(hydroxymethyl)glutathione dehydrogenase / alcohol dehydrogenase: F3K33_07795; acetaldehyde dehydrogenase / alcohol dehydrogenase: adhE (F3K33_01540).
trans-3-Chloroallyl aldehyde => trans-3-Chloroacrylic acid. trans-3-Chloroallyl aldehyde + H2O <=> trans-3-Chloroacrylic acid + 2 H+ (R05237, EC 1.2.1.3). Catalysed by aldehyde dehydrogenase (NAD+): F3K33_03985, F3K33_09710.
cis-3-Chloro-2-propene-1-ol => cis-3-Chloroallyl aldehyde. cis-3-Chloro-2-propene-1-ol + NAD+ <=> cis-3-Chloroallyl aldehyde + NADH + H+ (R05234, EC 1.1.1.1). Catalysed by S-(hydroxymethyl)glutathione dehydrogenase / alcohol dehydrogenase: F3K33_07795; acetaldehyde dehydrogenase / alcohol dehydrogenase: adhE.
cis-3-Chloroallyl aldehyde => cis-3-Chloroacrylic acid. cis-3-Chloroallyl aldehyde + H2O <=> cis-3-Chloroacrylic acid + 2 H+ (R05238, EC 1.2.1.3). Catalysed by aldehyde dehydrogenase (NAD+): F3K33_03985, F3K33_09710.
Acetylene => Ethylene. Acetylene + Reduced ferredoxin + 2 H+ + ATP + H2O <=> Ethylene + Oxidized ferredoxin + ADP + Orthophosphate (R05496, EC 1.18.6.1). Catalysed by nitrogenase molybdenum-iron protein alpha chain: F3K33_03490, F3K33_03530, F3K33_03585, F3K33_09980; nitrogenase iron protein NifH: nifH (F3K33_03545), nifH (F3K33_09965); nitrogenase molybdenum-iron protein beta chain: F3K33_03495, F3K33_03535, F3K33_03590, nifK (F3K33_09985).

This pathway is Chloroalkane and chloroalkene degradation - Clostridium diolis.
KEGG pathway cdy00625
Class: Metabolism > Xenobiotics biodegradation and metabolism
